L-methionine biosynthesis via de novo pathway in Lipomyces starkeyi NRRL Y-11557

Class: Amino-acid biosynthesis. Proteins placed by automatic annotation (unreviewed entries).

Sub-pathway: L-homoserine from L-aspartate
Step 3 of 3: homoserine dehydrogenase (EC 1.1.1.3). Genes: LIPSTDRAFT_3431 (A0A1E3Q6G7)
  L-homoserine + NADP(+) = L-aspartate 4-semialdehyde + NADPH + H(+) [RHEA:15761]

Not placed at a step:
Other members. Genes: LIPSTDRAFT_3931 (A0A1E3Q4G8)
